Hydrogen sulfide biosynthesis in Staphylococcus argensis

Class: Sulfur metabolism. Proteins placed by automatic annotation (unreviewed entries).

Sub-pathway: sulfite from sulfate
Step 1 of 3: sulfate adenylyltransferase (EC 2.7.7.4). Genes: sat (CD039_09615, A0A2K4FBL1)
  sulfate + ATP + H(+) = adenosine 5'-phosphosulfate + diphosphate [RHEA:18133]
Step 2 of 3: adenylyl-sulfate kinase (EC 2.7.1.25). Genes: cysC (CD039_09610, A0A2K4FAG5)
  adenosine 5'-phosphosulfate + ATP = 3'-phosphoadenylyl sulfate + ADP + H(+) [RHEA:24152]

Sub-pathway: hydrogen sulfide from sulfite (NADPH route)
Step 1 of 1: assimilatory sulfite reductase (NADPH) (EC 1.8.1.2). Genes: cysI (CD039_09635, A0A2K4FAG2)
  hydrogen sulfide + 3 NADP(+) + 3 H2O = sulfite + 3 NADPH + 4 H(+) [RHEA:13801]
